# Glycolysis / Gluconeogenesis - Perognathus longimembris pacificus (Pacific pocket mouse)
KEGG pathway plop00010
Organism: Perognathus longimembris pacificus (Pacific pocket mouse) (Eukaryotes > Animals > Mammals > Rodents)
The steps and any description are KEGG's general ones. This genome's genes are matched to them by orthology.
Class: Metabolism > Carbohydrate metabolism

Pyruvate oxidation, pyruvate => acetyl-CoA (module M00307, complete in this genome)
1) Pyruvate + Thiamin diphosphate => 2-(alpha-Hydroxyethyl)thiamine diphosphate. Pyruvate + Thiamin diphosphate <=> 2-(alpha-Hydroxyethyl)thiamine diphosphate + CO2 (R00014, EC 1.2.4.1). Catalysed by pyruvate dehydrogenase E1 component subunit alpha: Pdha2 (125341583), Pdha1 (125343333); pyruvate dehydrogenase E1 component subunit beta: Pdhb (125358684).
2) 2-(alpha-Hydroxyethyl)thiamine diphosphate + Enzyme N6-(lipoyl)lysine <=> [Dihydrolipoyllysine-residue acetyltransferase] S-acetyldihydrolipoyllysine + Thiamin diphosphate (R03270, EC 1.2.4.1). Catalysed by pyruvate dehydrogenase E1 component subunit alpha: Pdha2, Pdha1; pyruvate dehydrogenase E1 component subunit beta: Pdhb.
3) [Dihydrolipoyllysine-residue acetyltransferase] S-acetyldihydrolipoyllysine <=> Acetyl-CoA + Enzyme N6-(dihydrolipoyl)lysine. Acetyl-CoA + Enzyme N6-(dihydrolipoyl)lysine <=> CoA + [Dihydrolipoyllysine-residue acetyltransferase] S-acetyldihydrolipoyllysine (R02569, EC 2.3.1.12). Catalysed by pyruvate dehydrogenase E2 component (dihydrolipoyllysine-residue acetyltransferase): 125342378, Dlat (125349575).
- Alternative to steps 1-3: Pyruvate => Acetyl-CoA. Pyruvate + CoA + NAD+ <=> Acetyl-CoA + CO2 + NADH + H+ (R00209, EC 1.2.1.104). Catalysed by pyruvate dehydrogenase E1 component subunit alpha: Pdha2, Pdha1; pyruvate dehydrogenase E1 component subunit beta: Pdhb; dihydrolipoyl dehydrogenase: Dld (125346880); pyruvate dehydrogenase E2 component (dihydrolipoyllysine-residue acetyltransferase): 125342378, Dlat.
4) Enzyme N6-(dihydrolipoyl)lysine <=> Enzyme N6-(lipoyl)lysine. Enzyme N6-(dihydrolipoyl)lysine + NAD+ <=> Enzyme N6-(lipoyl)lysine + NADH + H+ (R07618, EC 1.8.1.4). Catalysed by dihydrolipoyl dehydrogenase: Dld.

Glycolysis (Embden-Meyerhof pathway), glucose => pyruvate (module M00001, partly present)
1) alpha-D-Glucose => alpha-D-Glucose 6-phosphate. ATP + alpha-D-Glucose <=> ADP + alpha-D-Glucose 6-phosphate (R01786, EC 2.7.1.1, 2.7.1.2). Catalysed by hexokinase: Hk3 (125341869), Hkdc1 (125346404), Hk1 (125346406), Hk2 (125356388); glucokinase: Gck (125345524). Alternatively: alpha-D-Glucose + ADP <=> alpha-D-Glucose 6-phosphate + AMP (R09085, EC 2.7.1.147). Catalysed by ADP-dependent glucokinase: Adpgk (125338577).
2) alpha-D-Glucose 6-phosphate <=> D-Fructose 6-phosphate (R13199, EC 5.3.1.9). Catalysed by glucose-6-phosphate isomerase: Gpi (125338782), 125350350.
3) D-Fructose 6-phosphate => D-Fructose 1,6-bisphosphate. ATP + D-Fructose 6-phosphate <=> ADP + D-Fructose 1,6-bisphosphate (R00756, EC 2.7.1.11). Catalysed by 6-phosphofructokinase 1: Pfkl (125351410), Pfkm (125365455), Pfkp (125366770).
4) D-Fructose 1,6-bisphosphate <=> Glycerone phosphate + D-Glyceraldehyde 3-phosphate (R01068, EC 4.1.2.13). Catalysed by fructose-bisphosphate aldolase, class I: Aldoa (125340496), Aldob (125346054), Aldoc (125365453).
5) Glycerone phosphate <=> D-Glyceraldehyde 3-phosphate. D-Glyceraldehyde 3-phosphate <=> Glycerone phosphate (R01015, EC 5.3.1.1). Catalysed by triosephosphate isomerase (TIM): Tpi1 (125352334).
6) D-Glyceraldehyde 3-phosphate <=> 3-Phospho-D-glyceroyl phosphate. D-Glyceraldehyde 3-phosphate + Orthophosphate + NAD+ <=> 3-Phospho-D-glyceroyl phosphate + NADH + H+ (R01061, EC 1.2.1.12). Catalysed by glyceraldehyde-3-phosphate dehydrogenase (phosphorylating), spermatogenic: Gapdhs (125338695).
7) 3-Phospho-D-glyceroyl phosphate <=> 3-Phospho-D-glycerate. ATP + 3-Phospho-D-glycerate <=> ADP + 3-Phospho-D-glyceroyl phosphate (R01512, EC 2.7.2.3). Catalysed by phosphoglycerate kinase: Pgk1 (125343429), Pgk2 (125352493).
8) 3-Phospho-D-glycerate <=> 2-Phospho-D-glycerate. 2-Phospho-D-glycerate <=> 3-Phospho-D-glycerate (R01518, EC 5.4.2.11). Catalysed by 2,3-bisphosphoglycerate-dependent phosphoglycerate mutase: Pgam1 (125346203), Pgam2 (125346604); bisphosphoglycerate/phosphoglycerate mutase: Bpgm (125347168).
9) 2-Phospho-D-glycerate <=> Phosphoenolpyruvate. 2-Phospho-D-glycerate <=> Phosphoenolpyruvate + H2O (R00658, EC 4.2.1.11). Catalysed by enolase 1/2/3: Eno1 (125354542), Eno3 (125365636); enolase 4: Eno4 (125346016).
10) Phosphoenolpyruvate => Pyruvate. ATP + Pyruvate <=> ADP + Phosphoenolpyruvate (R00200, EC 2.7.1.40). Catalysed by pyruvate kinase: Pkm (125367909); pyruvate kinase isozymes R/L: Pklr (125359210).

Gluconeogenesis, oxaloacetate => fructose-6P (module M00003, partly present)
1) Oxaloacetate => Phosphoenolpyruvate. GTP + Oxaloacetate <=> GDP + Phosphoenolpyruvate + CO2 (R00431, EC 4.1.1.32). Catalysed by phosphoenolpyruvate carboxykinase (GTP): Pck1 (125353913), Pck2 (125363475). Alternatively: ITP + Oxaloacetate <=> IDP + Phosphoenolpyruvate + CO2 (R00726, EC 4.1.1.32). Catalysed by phosphoenolpyruvate carboxykinase (GTP): Pck1, Pck2.
2) Phosphoenolpyruvate <=> 2-Phospho-D-glycerate. Reaction R00658 (Eno1, Eno3, Eno4), as in step 9 of module M00001.
3) 2-Phospho-D-glycerate <=> 3-Phospho-D-glycerate. Reaction R01518 (Pgam1, Pgam2, Bpgm), as in step 8 of module M00001.
4) 3-Phospho-D-glycerate <=> 3-Phospho-D-glyceroyl phosphate. Reaction R01512 (Pgk1, Pgk2), as in step 7 of module M00001.
5) 3-Phospho-D-glyceroyl phosphate <=> D-Glyceraldehyde 3-phosphate. Reaction R01061 (Gapdhs), as in step 6 of module M00001.
6) D-Glyceraldehyde 3-phosphate <=> Glycerone phosphate. Reaction R01015 (Tpi1), as in step 5 of module M00001.
7) Glycerone phosphate + D-Glyceraldehyde 3-phosphate <=> D-Fructose 1,6-bisphosphate. Reaction R01068 (Aldoa, Aldob, Aldoc), as in step 4 of module M00001.
8) D-Fructose 1,6-bisphosphate => D-Fructose 6-phosphate. D-Fructose 1,6-bisphosphate + H2O <=> D-Fructose 6-phosphate + Orthophosphate (R00762, EC 3.1.3.11). Catalysed by fructose-1,6-bisphosphatase I: Fbp2 (125339673), Fbp1 (125339675).

Further reactions
- alpha-D-Glucose <=> beta-D-Glucose (R01602, EC 5.1.3.3). Catalysed by aldose 1-epimerase: Galm (125356539).
- beta-D-Glucose => beta-D-Glucose 6-phosphate. ATP + beta-D-Glucose <=> ADP + beta-D-Glucose 6-phosphate (R01600, EC 2.7.1.1, 2.7.1.2). Catalysed by hexokinase: Hk3, Hkdc1, Hk1, Hk2; glucokinase: Gck.
- beta-D-Glucose <=> beta-D-Glucose 6-phosphate. beta-D-Glucose + ADP <=> beta-D-Glucose 6-phosphate + AMP (R09086, EC 2.7.1.147). Catalysed by ADP-dependent glucokinase: Adpgk.
- alpha-D-Glucose 6-phosphate => alpha-D-Glucose. alpha-D-Glucose 6-phosphate + H2O <=> alpha-D-Glucose + Orthophosphate (R01788, EC 3.1.3.9). Catalysed by glucose-6-phosphatase: G6pc2 (125349988), G6pc1 (125366384), G6pc3 (125366385).
- alpha-D-Glucose 6-phosphate <=> beta-D-Glucose 6-phosphate (R02739, EC 5.3.1.9). Catalysed by glucose-6-phosphate isomerase: Gpi, 125350350.
- alpha-D-Glucose 6-phosphate <=> beta-D-Fructose 6-phosphate (R02740, EC 5.3.1.9). Catalysed by glucose-6-phosphate isomerase: Gpi, 125350350.
- 3-Phospho-D-glyceroyl phosphate <=> 2,3-Bisphospho-D-glycerate (R01662, EC 5.4.2.4). Catalysed by bisphosphoglycerate/phosphoglycerate mutase: Bpgm.
- 2,3-Bisphospho-D-glycerate <=> 3-Phospho-D-glycerate. 2,3-Bisphospho-D-glycerate + Protein histidine <=> 3-Phospho-D-glycerate + Protein N(tau)-phospho-L-histidine (R01516, EC 5.4.2.11). Catalysed by bisphosphoglycerate/phosphoglycerate mutase: Bpgm.
- 2,3-Bisphospho-D-glycerate => 2-Phospho-D-glycerate. 2,3-Bisphospho-D-glycerate + H2O <=> 2-Phospho-D-glycerate + Orthophosphate (R09532, EC 3.1.3.80). Catalysed by multiple inositol-polyphosphate phosphatase / 2,3-bisphosphoglycerate 3-phosphatase: Minpp1 (125346322).
- Acetate => Acetyl-CoA. ATP + Acetate + CoA <=> AMP + Diphosphate + Acetyl-CoA (R00235, EC 6.2.1.1). Catalysed by acetyl-CoA synthetase: Acss1 (125353182), Acss2 (125353406).
- Acetaldehyde <=> Acetate. Acetaldehyde + NAD+ + H2O <=> Acetate + NADH + H+ (R00710, EC 1.2.1.3). Catalysed by aldehyde dehydrogenase (NAD+): Aldh16a1 (125339046), Aldh2 (125349114), Aldh1b1 (125356095), Aldh3a2 (125366155); aldehyde dehydrogenase family 9 member A1: Aldh9a1 (125360268); aldehyde dehydrogenase family 7 member A1: Aldh7a1 (125359006).
- Acetaldehyde <=> Acetate. Acetaldehyde + NADP+ + H2O <=> Acetate + NADPH + H+ (R00711, EC 1.2.1.5). Catalysed by aldehyde dehydrogenase (NAD(P)+): Aldh3b1 (125361318), 125361330, Aldh3a1 (125365555).
- (S)-Lactate <=> Pyruvate. (S)-Lactate + NAD+ <=> Pyruvate + NADH + H+ (R00703, EC 1.1.1.27). Catalysed by L-lactate dehydrogenase: Ldhb (125342886), 125343828, 125357441, Ldha (125362673), 125362675.
- Ethanol <=> Acetaldehyde. Ethanol + NADP+ <=> Acetaldehyde + NADPH + H+ (R00746, EC 1.1.1.2). Catalysed by alcohol dehydrogenase (NADP+): Akr1a1 (125355081).
- Ethanol <=> Acetaldehyde. Ethanol + NAD+ <=> Acetaldehyde + NADH + H+ (R00754, EC 1.1.1.1). Catalysed by S-(hydroxymethyl)glutathione dehydrogenase / alcohol dehydrogenase: Adh5 (125341661); alcohol dehydrogenase 1/7: Adh1c (125341551), Adh7 (125341602), 125344991; alcohol dehydrogenase 4: Adh4 (125341660), 125344990.
- D-Glucose 1-phosphate <=> alpha-D-Glucose 6-phosphate (R00959, EC 5.4.2.2). Catalysed by phosphoglucomutase: Pgm1 (125355252); phosphoglucomutase / phosphopentomutase: Pgm2 (125364751).

Modules complete in this genome
- Pyruvate oxidation, pyruvate => acetyl-CoA (M00307)
